# CCL26
Organism: Sus scrofa

Receptors in cell-cell communication lists:
1. CCR1: listed by ConnectomeDB2025; inferred from the human pair; PMID 15039444
2. CCR2: listed by ConnectomeDB2025; inferred from the human pair; PMID 15207250
3. CCR3: listed by ConnectomeDB2025; inferred from the human pair; PMID 10488147, 15207250, 16339911
4. CCR5: listed by ConnectomeDB2025; inferred from the human pair; PMID 15039444
5. CX3CR1: listed by ConnectomeDB2025; inferred from the human pair; PMID 20974991, 36790376